Starch and sucrose metabolism in Lactobacillus suebicus DSM 5007 KCTC 3549
Subsystem of AGORA2 Lactobacillus suebicus DSM 5007 KCTC 3549, a genome-scale metabolic model of Lactobacillus suebicus DSM 5007 KCTC 3549, version 2.01. It holds 16 reactions and 10 genes.
Reactions are grouped by the subsystem they have in other AGORA2 strains.

1. 1,4-beta-D-Glucan glucohydrolase, EC 3.2.1.21
   cellobiose + Water -> 2 D-glucose  (cytoplasm)
   Genes: GSK_RS05465
   MetaNetX MNXR6106

2. beta-glucosidase (methyl-alpha-D-glucoside), EC 3.2.1.21
   Water + alpha-Methyl-D-glucoside <-> D-glucose + methanol  (cytoplasm)
   Genes: GSK_RS05465
   MetaNetX MNXR94312

3. beta-glucosidase, EC 3.2.1.21
   Water + beta-Methylglucoside <-> D-glucose + methanol  (cytoplasm)
   Genes: GSK_RS05465
   MetaNetX MNXR94313

4. Maltose phosphorylase, EC 2.4.1.8
   Maltose + hydrogenphosphate <-> beta D-Glucose 1-phosphate + D-glucose  (cytoplasm)
   Genes: GSK_RS05225 and GSK_RS05225
   MetaNetX MNXR93724

5. alpha,alpha-Trehalose:orthophosphate beta-D-glucosyltransferase, EC 2.4.1.64
   hydrogenphosphate + Trehalose <-> beta D-Glucose 1-phosphate + D-glucose  (cytoplasm)
   Genes: GSK_RS05225 and GSK_RS05225
   MetaNetX MNXR93767

6. Maltodextrin glucosidase (dextrin), EC 3.2.1.20
   Dextrin + 5 Water -> 6 D-glucose  (cytoplasm)
   Genes: GSK_RS11795
   MetaNetX MNXR94314

7. Isomaltose 6-alpha-D-glucanohydrolase, EC 3.2.1.10
   Water + Isomaltose, Brachiose -> 2 D-glucose  (cytoplasm)
   Genes: GSK_RS11795
   MetaNetX MNXR93734

8. maltose-6-phosphate hydrolase, EC 3.2.1.122
   Water + Maltose 6-phosphate -> D-Glucose 6-phosphate + D-glucose  (cytoplasm)
   MetaNetX MNXR93691

9. trehalose 6-phosphate:phosphate b-D-glucosyltransferase, EC 2.4.1.216
   hydrogenphosphate + alpha,alpha-Trehalose 6-phosphate <-> D-Glucose 1-phosphate + D-Glucose 6-phosphate  (cytoplasm)
   Genes: GSK_RS11940
   MetaNetX MNXR70913

10. Maltodextrin glucosidase (maltoheptaose), EC 3.2.1.1
   Water + maltoheptaose -> D-glucose + Maltohexaose  (cytoplasm)
   Genes: GSK_RS11795
   MetaNetX MNXR94230

11. Maltodextrin glucosidase (maltohexaose), EC 3.2.1.1
   Water + Maltohexaose -> D-glucose + maltopentaose  (cytoplasm)
   Genes: GSK_RS11795
   MetaNetX MNXR94229

12. Maltodextrin glucosidase (maltopentaose), EC 3.2.1.1
   Water + maltopentaose -> D-glucose + Maltotetraose  (cytoplasm)
   Genes: GSK_RS11795
   MetaNetX MNXR93798

13. Maltodextrin glucosidase (maltotetraose), EC 3.2.1.1
   Water + Maltotetraose -> D-glucose + maltotriose  (cytoplasm)
   Genes: GSK_RS11795
   MetaNetX MNXR94228

14. Maltodextrin Glucosidase (Maltotriose), EC 3.2.1.20
   Water + maltotriose -> D-glucose + Maltose  (cytoplasm)
   Genes: GSK_RS11795
   MetaNetX MNXR101619

15. Alpha-Glucosidase, EC 3.2.1.20
   Water + Maltose -> 2 D-glucose  (cytoplasm)
   Genes: GSK_RS11795 or GSK_RS02210 or GSK_RS02440
   KEGG R00028; MetaNetX MNXR101350

16. maltose O-acetyltransferase, EC 2.3.1.79
   Acetyl-CoA + Maltose <-> Acetyl-maltose + Coenzyme A  (cytoplasm)
   Genes: GSK_RS01210 or GSK_RS09450 or GSK_RS01125 or GSK_RS01710
   MetaNetX MNXR3392